IMP biosynthesis via de novo pathway in Streptococcus pyogenes MGAS315

Class: Purine metabolism. Proteins placed by automatic annotation (unreviewed entries).

Sub-pathway: 5-amino-1-(5-phospho-D-ribosyl)imidazole-4-carboxylate from 5-amino-1-(5-phospho-D-ribosyl)imidazole (N5-CAIR route)
Step 1 of 2: 5-(carboxyamino)imidazole ribonucleotide synthase (EC 6.3.4.18). Genes: purK (SpyM3_0028, A0A0H2UT01)
  5-amino-1-(5-phospho-beta-D-ribosyl)imidazole + hydrogencarbonate + ATP = 5-carboxyamino-1-(5-phospho-D-ribosyl)imidazole + ADP + phosphate + 2 H(+) [RHEA:19317]
Step 2 of 2: 5-(carboxyamino)imidazole ribonucleotide mutase (EC 5.4.99.18). Genes: purE (SpyM3_0027, A0A0H2USY7)
  5-carboxyamino-1-(5-phospho-D-ribosyl)imidazole + H(+) = 5-amino-1-(5-phospho-D-ribosyl)imidazole-4-carboxylate [RHEA:13193]

Sub-pathway: 5-amino-1-(5-phospho-D-ribosyl)imidazole-4-carboxamide from 5-amino-1-(5-phospho-D-ribosyl)imidazole-4-carboxylate
Step 2 of 2: adenylosuccinate lyase (EC 4.3.2.2). Genes: purB (SpyM3_0030, A0A0H2USW7)
  (2S)-2-[5-amino-1-(5-phospho-beta-D-ribosyl)imidazole-4-carboxamido]succinate = 5-amino-1-(5-phospho-beta-D-ribosyl)imidazole-4-carboxamide + fumarate [RHEA:23920]
  N(6)-(1,2-dicarboxyethyl)-AMP = fumarate + AMP [RHEA:16853]

Sub-pathway: N(1)-(5-phospho-D-ribosyl)glycinamide from 5-phospho-alpha-D-ribose 1-diphosphate
Step 1 of 2: amidophosphoribosyltransferase (EC 2.4.2.14). Genes: purF (SpyM3_0021, A0A0H2UTC9)
  5-phospho-beta-D-ribosylamine + L-glutamate + diphosphate = 5-phospho-alpha-D-ribose 1-diphosphate + L-glutamine + H2O [RHEA:14905]

Sub-pathway: N(2)-formyl-N(1)-(5-phospho-D-ribosyl)glycinamide from N(1)-(5-phospho-D-ribosyl)glycinamide (10-formyl THF route)
Step 1 of 1: phosphoribosylglycinamide formyltransferase 1 (EC 2.1.2.2). Genes: purN (SpyM3_0023, A0A0H2USW4)
  N(1)-(5-phospho-beta-D-ribosyl)glycinamide + (6R)-10-formyltetrahydrofolate = N(2)-formyl-N(1)-(5-phospho-beta-D-ribosyl)glycinamide + (6S)-5,6,7,8-tetrahydrofolate + H(+) [RHEA:15053]
